Peroxisome - Rhodoferax sp. WC2427
KEGG pathway rhof04146
Organism: Rhodoferax sp. WC2427 (Prokaryotes > Bacteria > Betaproteobacteria > Rhodoferax)
Genes are placed on KEGG's reference pathway by orthology. The organism may not use every step.
Class: Cellular Processes > Transport and catabolism

Genes:
AB3G31_06655: AMP-binding protein [K01897; EC 6.2.1.3]
AB3G31_19180: AMP-binding protein [K01897; EC 6.2.1.3]
AB3G31_20345: long-chain-fatty-acid--CoA ligase [K01897; EC 6.2.1.3]
AB3G31_07995: NADP-dependent isocitrate dehydrogenase [K00031; EC 1.1.1.42]
icd (AB3G31_14630): (GenBank) NADP-dependent isocitrate dehydrogenase [K00031; EC 1.1.1.42]
AB3G31_08455: hydroxymethylglutaryl-CoA lyase [K01640; EC 4.1.3.4]
AB3G31_20170: hydroxymethylglutaryl-CoA lyase [K01640; EC 4.1.3.4]
AB3G31_06165: catalase [K03781; EC 1.11.1.6]
AB3G31_02055: superoxide dismutase family protein [K04565; EC 1.15.1.1]
AB3G31_14640: Fe-Mn family superoxide dismutase [K04564; EC 1.15.1.1]
